# RNA biosynthesis > organelle machinery > RNA polymerase activities > plastid-encoded RNA polymerase (PEP) complex > regulatory co-factor components

Organism: Coffea canephora
Source: MapMan bin assignment (PLAZA 5.0)

RNA biosynthesis > organelle machinery > RNA polymerase activities > plastid-encoded RNA polymerase (PEP) complex > regulatory co-factor components > component TAC5 (1):
- Cc03_g07620

RNA biosynthesis > organelle machinery > RNA polymerase activities > plastid-encoded RNA polymerase (PEP) complex > regulatory co-factor components > FSD2-interacting component PRDA1 (1):
Cc01_g16130

RNA biosynthesis > organelle machinery > RNA polymerase activities > plastid-encoded RNA polymerase (PEP) complex > regulatory co-factor components > component TAC7 (1):
Cc02_g01360

RNA biosynthesis > organelle machinery > RNA polymerase activities > plastid-encoded RNA polymerase (PEP) complex > regulatory co-factor components > component TAC9 (1):
Cc06_g03620

RNA biosynthesis > organelle machinery > RNA polymerase activities > plastid-encoded RNA polymerase (PEP) complex > regulatory co-factor components > component TAC13 (1):
- Cc06_g01830

RNA biosynthesis > organelle machinery > RNA polymerase activities > plastid-encoded RNA polymerase (PEP) complex > regulatory co-factor components > component TAC15 (1):
Cc02_g00830

RNA biosynthesis > organelle machinery > RNA polymerase activities > plastid-encoded RNA polymerase (PEP) complex > regulatory co-factor components > component TAC16 (1):
- Cc01_g13360

RNA biosynthesis > organelle machinery > RNA polymerase activities > plastid-encoded RNA polymerase (PEP) complex > regulatory co-factor components > component TAC17 (2):
Cc08_g04290, Cc04_g04650

RNA biosynthesis > organelle machinery > RNA polymerase activities > plastid-encoded RNA polymerase (PEP) complex > regulatory co-factor components > component TAC18 (1):
- Cc05_g03210

RNA biosynthesis > organelle machinery > RNA polymerase activities > plastid-encoded RNA polymerase (PEP) complex > regulatory co-factor components > component PRIN2 (1):
- Cc00_g22770

Identifier: 15.6.1.2.3
Parent bin: RNA biosynthesis > organelle machinery > RNA polymerase activities > plastid-encoded RNA polymerase (PEP) complex
Child terms with annotated genes: RNA biosynthesis > organelle machinery > RNA polymerase activities > plastid-encoded RNA polymerase (PEP) complex > regulatory co-factor components > component TAC5 (1); RNA biosynthesis > organelle machinery > RNA polymerase activities > plastid-encoded RNA polymerase (PEP) complex > regulatory co-factor components > FSD2-interacting component PRDA1 (1); RNA biosynthesis > organelle machinery > RNA polymerase activities > plastid-encoded RNA polymerase (PEP) complex > regulatory co-factor components > component TAC7 (1); RNA biosynthesis > organelle machinery > RNA polymerase activities > plastid-encoded RNA polymerase (PEP) complex > regulatory co-factor components > component TAC9 (1); RNA biosynthesis > organelle machinery > RNA polymerase activities > plastid-encoded RNA polymerase (PEP) complex > regulatory co-factor components > component TAC13 (1); RNA biosynthesis > organelle machinery > RNA polymerase activities > plastid-encoded RNA polymerase (PEP) complex > regulatory co-factor components > component TAC15 (1); RNA biosynthesis > organelle machinery > RNA polymerase activities > plastid-encoded RNA polymerase (PEP) complex > regulatory co-factor components > component TAC16 (1); RNA biosynthesis > organelle machinery > RNA polymerase activities > plastid-encoded RNA polymerase (PEP) complex > regulatory co-factor components > component TAC17 (2); RNA biosynthesis > organelle machinery > RNA polymerase activities > plastid-encoded RNA polymerase (PEP) complex > regulatory co-factor components > component TAC18 (1); RNA biosynthesis > organelle machinery > RNA polymerase activities > plastid-encoded RNA polymerase (PEP) complex > regulatory co-factor components > component PRIN2 (1)
